Lipoprotein biosynthesis (N-acyl transfer) in Streptomyces nodosus

Class: Protein modification. Proteins placed by automatic annotation (unreviewed entries).

Member: apolipoprotein N-acyltransferase (EC 2.3.1.269). Genes: lnt (SNOD_05925, A0A0B5DEK6)
  N-terminal S-1,2-diacyl-sn-glyceryl-L-cysteinyl-[lipoprotein] + a glycerophospholipid = N-acyl-S-1,2-diacyl-sn-glyceryl-L-cysteinyl-[lipoprotein] + a 2-acyl-sn-glycero-3-phospholipid + H(+) [RHEA:48228]
